MapMan bin: Cellular respiration > oxidative phosphorylation > NADH dehydrogenase complex > module Q (electron output) > component NQO5
Species: Lactuca sativa
Database: MapMan bin assignment (PLAZA 5.0)
Identifier: 2.4.1.2.2
Parent bin: Cellular respiration > oxidative phosphorylation > NADH dehydrogenase complex > module Q (electron output)

Genes assigned to this bin (1):
- Lsat_1_v5_gn_1_23980
